Propanoate metabolism in unclassified Libanicoccus (metagenomic species pangenome msp_1596)
Subsystem of Gut microbiome atlas model msp_1596, a genome-scale metabolic model of unclassified Libanicoccus (metagenomic species pangenome msp_1596). It holds 6 reactions.
The model file names no subsystems; reactions are grouped by the subsystem or pathway that their identifiers have in BiGG, VMH, KEGG or MetaCyc, so a group may be only a fragment of its pathway.

reaction | equation | compartment | EC | gene rule | PMID
2-Hydroxybutyrate:NAD+ oxidoreductase | NADH + H+ + 2-Oxobutyrate => NAD + 2-Hydroxybutyrate | cytosol | 1.1.1.27 | - | -
Propane-1,2-diol:NAD+ oxidoreductase | NADH + H+ + L-Lactaldehyde => NAD + 1,2-Propanediol | cytosol | 1.1.1.77 | - | -
aldose reductase (methylglyoxal) | NADPH + H+ + 2-Oxopropanal => NADP + Acetol | cytosol | 1.1.1.- | - | -
Acetyl-CoA:formate C-acetyltransferase | CoA + 2-Oxobutyrate => Formate + Propionyl-CoA | cytosol | 2.3.1.54 | - | -
acetyl-CoA:phosphate acetyltransferase | Phosphate + H+ + Propionyl-CoA <=> CoA + Propionyl phosphate | cytosol | 2.3.1.8 | - | -
ATP:acetate phosphotransferase | ADP + Propionyl phosphate => ATP + H+ + Propionate | cytosol | 2.7.2.1, 2.7.2.15 | - | -